Organism: Lotus japonicus
Source: MapMan bin assignment (PLAZA 5.0)

Genes assigned to this bin (3):
- Lj5g0024997
- Lj1g0014796
- Lj1g0008177

MapMan bin: Amino acid metabolism > degradation > threonine > threonine aldolase
Identifier: 4.2.5.1
Parent bin: Amino acid metabolism > degradation > threonine
